Organism: Phaetusa simplex. Proteins placed by automatic annotation (unreviewed entries).

Sub-pathway: acetoacetate from (S)-3-hydroxy-3-methylglutaryl-CoA
Step 1 of 1: hydroxymethylglutaryl-CoA lyase (EC 4.1.3.4). Genes: Hmgcll1 (PHASIM_R09513, A0A7L4B888), Hmgcl (PHASIM_R12093, A0A7L4BJ83)
  (3S)-3-hydroxy-3-methylglutaryl-CoA = acetoacetate + acetyl-CoA [RHEA:24404]

Pathway: (S)-3-hydroxy-3-methylglutaryl-CoA degradation (metabolic intermediate metabolism) in Phaetusa simplex.
